Homocysteine biosynthesis

Organism: Panicum hallii var. hallii ("HAL2")
Source: Plant Reactome R-PHH-1119450; GO: obsolete homocysteine biosynthetic process (GO:0071268)

Inferred computationally, by protein orthology, from the curated rice pathway; names of forms and residue numbers follow that pathway's proteins.

Part of: Amino acid biosynthesis

Steps:

Step 1. Homoserine O-acetyltransferase
homoserine + Ac-CoA → O-acetyl-L-homoserine + CoA-SH
Location: cytosol
Catalyst: homoserine O-acetyltransferase, homoserine O-acetyltransferase activity (EC 2.3.1.31)
Where:
  homoserine = L-homoserine
  Ac-CoA = acetyl-CoA(4-)
  CoA-SH = coenzyme A(4-)
  homoserine O-acetyltransferase = any of GQ55_1G357900, GQ55_5G230100

Genes (2): GQ55_1G357900, GQ55_5G230100